glysoja_014664 targets
Glycine soja, PlantRegMap

Method: promoter scan with the factor's binding motif, no further support

Genes with the motif in their promoter (463):
glysoja_027112, glysoja_006936, glysoja_021348, glysoja_032792, glysoja_023668, glysoja_032614, glysoja_040039, glysoja_045398, glysoja_018336, glysoja_016666, glysoja_039855, glysoja_039529, glysoja_048442, glysoja_009388, glysoja_029965, glysoja_003579, glysoja_011719, glysoja_037437, glysoja_003861, glysoja_039598, glysoja_005978, glysoja_011562, glysoja_022651, glysoja_000469, glysoja_000780,
glysoja_013999, glysoja_025619, glysoja_035705, glysoja_039422, glysoja_010464, glysoja_037824, glysoja_001481, glysoja_034882, glysoja_045319, glysoja_039678, glysoja_023045, glysoja_028104, glysoja_050310, glysoja_040051, glysoja_005546, glysoja_005455, glysoja_036121, glysoja_033322, glysoja_036265, glysoja_003142, glysoja_012504, glysoja_017654, glysoja_015643, glysoja_019794, glysoja_029414,
glysoja_024141, glysoja_042707, glysoja_001396, glysoja_031472, glysoja_008013, glysoja_033645, glysoja_045825, glysoja_039576, glysoja_048805, glysoja_042766, glysoja_011412, glysoja_029909, glysoja_039959, glysoja_025546, glysoja_017131, glysoja_039233, glysoja_033001, glysoja_021472, glysoja_026242, glysoja_040275, glysoja_046031, glysoja_000864, glysoja_015399, glysoja_014703, glysoja_018757,
glysoja_046888, glysoja_018406, glysoja_025030, glysoja_035775, glysoja_049537, glysoja_013767, glysoja_030688, glysoja_024984, glysoja_002999, glysoja_025217, glysoja_019423, glysoja_012166, glysoja_017250, glysoja_004521, glysoja_042335, glysoja_048579, glysoja_006775, glysoja_020000, glysoja_003249, glysoja_017048, glysoja_034145, glysoja_019189, glysoja_028535, glysoja_000365, glysoja_046019,
glysoja_007547, glysoja_036989, glysoja_024053, glysoja_036582, glysoja_024242, glysoja_013876, glysoja_046635, glysoja_037049, glysoja_044704, glysoja_025940, glysoja_039062, glysoja_013910, glysoja_011732, glysoja_021800, glysoja_027251, glysoja_004869, glysoja_020959, glysoja_030631, glysoja_011042, glysoja_046546, glysoja_018245, glysoja_018195, glysoja_017778, glysoja_033925, glysoja_022842,
glysoja_036349, glysoja_030704, glysoja_008422, glysoja_048290, glysoja_005912, glysoja_001927, glysoja_048709, glysoja_036439, glysoja_016428, glysoja_012133, glysoja_008582, glysoja_004188, glysoja_003060, glysoja_032845, glysoja_016484, glysoja_002094, glysoja_016129, glysoja_014088, glysoja_029011, glysoja_034288, glysoja_007690, glysoja_026706, glysoja_049483, glysoja_038592, glysoja_019765,
glysoja_026789, glysoja_026626, glysoja_019540, glysoja_017241, glysoja_031814, glysoja_042367, glysoja_044066, glysoja_034034, glysoja_009653, glysoja_027428, glysoja_013883, glysoja_037263, glysoja_001912, glysoja_017100, glysoja_030372, glysoja_031800, glysoja_023245, glysoja_007505, glysoja_005680, glysoja_020939, glysoja_030974, glysoja_017186, glysoja_050372, glysoja_023257, glysoja_023443,
glysoja_049531, glysoja_044030, glysoja_031581, glysoja_050006, glysoja_038983, glysoja_012340, glysoja_004996, glysoja_040511, glysoja_022915, glysoja_021570, glysoja_025590, glysoja_012830, glysoja_002512, glysoja_022002, glysoja_028534, glysoja_005572, glysoja_021676, glysoja_020818, glysoja_018597, glysoja_020099, glysoja_042291, glysoja_044343, glysoja_019251, glysoja_005420, glysoja_026987,
glysoja_005128, glysoja_005895, glysoja_037729, glysoja_008010, glysoja_004816, glysoja_003543, glysoja_026151, glysoja_023634, glysoja_010655, glysoja_015847, glysoja_002994, glysoja_026444, glysoja_036846, glysoja_042234, glysoja_046952, glysoja_000200, glysoja_008173, glysoja_032958, glysoja_046818, glysoja_009066, glysoja_045336, glysoja_048688, glysoja_033100, glysoja_044939, glysoja_035014,
glysoja_041248, glysoja_031891, glysoja_026732, glysoja_037797, glysoja_002051, glysoja_031635, glysoja_032526, glysoja_028268, glysoja_013612, glysoja_006732, glysoja_009201, glysoja_012469, glysoja_024109, glysoja_007438, glysoja_026939, glysoja_032243, glysoja_000764, glysoja_033093, glysoja_036004, glysoja_001831, glysoja_049560, glysoja_003386, glysoja_027362, glysoja_024862, glysoja_009953,
glysoja_032452, glysoja_007262, glysoja_041129, glysoja_014382, glysoja_025852, glysoja_022305, glysoja_034604, glysoja_003649, glysoja_016199, glysoja_048431, glysoja_029761, glysoja_020953, glysoja_019830, glysoja_035745, glysoja_005635, glysoja_041763, glysoja_029729, glysoja_041365, glysoja_022612, glysoja_038089, glysoja_035142, glysoja_000569, glysoja_009827, glysoja_036323, glysoja_044298,
glysoja_049259, glysoja_016157, glysoja_001691, glysoja_028690, glysoja_039964, glysoja_045034, glysoja_039486, glysoja_007051, glysoja_029280, glysoja_002210, glysoja_015589, glysoja_041479, glysoja_045032, glysoja_032527, glysoja_041575, glysoja_046421, glysoja_018571, glysoja_020044, glysoja_029579, glysoja_025159, glysoja_020827, glysoja_044274, glysoja_035761, glysoja_031860, glysoja_024648,
glysoja_025021, glysoja_045735, glysoja_048976, glysoja_026755, glysoja_017818, glysoja_024817, glysoja_028239, glysoja_038286, glysoja_023005, glysoja_045869, glysoja_032123, glysoja_005573, glysoja_009992, glysoja_033610, glysoja_015919, glysoja_042194, glysoja_013769, glysoja_019281, glysoja_006000, glysoja_019353, glysoja_035701, glysoja_026806, glysoja_012262, glysoja_041469, glysoja_044627,
glysoja_002074, glysoja_019282, glysoja_014025, glysoja_015324, glysoja_015159, glysoja_014443, glysoja_044733, glysoja_009617, glysoja_004307, glysoja_016795, glysoja_024116, glysoja_038122, glysoja_008749, glysoja_022444, glysoja_032166, glysoja_017024, glysoja_030655, glysoja_016078, glysoja_018906, glysoja_033419, glysoja_045152, glysoja_016221, glysoja_025158, glysoja_041183, glysoja_037499,
glysoja_040521, glysoja_049644, glysoja_039425, glysoja_026158, glysoja_025859, glysoja_017298, glysoja_002647, glysoja_003945, glysoja_003253, glysoja_038331, glysoja_006838, glysoja_025968, glysoja_048754, glysoja_002528, glysoja_033337, glysoja_000437, glysoja_043994, glysoja_033095, glysoja_002648, glysoja_031604, glysoja_041037, glysoja_050272, glysoja_033844, glysoja_025967, glysoja_025696,
glysoja_013634, glysoja_049947, glysoja_032179, glysoja_010099, glysoja_046610, glysoja_011039, glysoja_038260, glysoja_007981, glysoja_015375, glysoja_001263, glysoja_022872, glysoja_014914, glysoja_036300, glysoja_038979, glysoja_040126, glysoja_048259, glysoja_038292, glysoja_050161, glysoja_011532, glysoja_046937, glysoja_036561, glysoja_041863, glysoja_036617, glysoja_028514, glysoja_039642,
glysoja_016893, glysoja_037590, glysoja_038833, glysoja_024710, glysoja_037544, glysoja_010910, glysoja_044595, glysoja_044071, glysoja_040973, glysoja_039478, glysoja_035453, glysoja_015369, glysoja_027554, glysoja_015301, glysoja_031253, glysoja_000293, glysoja_001628, glysoja_022751, glysoja_002500, glysoja_049659, glysoja_050008, glysoja_025279, glysoja_022859, glysoja_007035, glysoja_043059,
glysoja_039426, glysoja_002294, glysoja_025333, glysoja_028520, glysoja_026546, glysoja_029069, glysoja_027632, glysoja_010878, glysoja_037849, glysoja_018980, glysoja_038933, glysoja_008184, glysoja_000573, glysoja_045151, glysoja_023171, glysoja_037703, glysoja_034981, glysoja_024775, glysoja_015480, glysoja_004841, glysoja_046525, glysoja_009872, glysoja_013951, glysoja_044658, glysoja_017373,
glysoja_025657, glysoja_020201, glysoja_009334, glysoja_022274, glysoja_008911, glysoja_039326, glysoja_002607, glysoja_031188, glysoja_037360, glysoja_022003, glysoja_037386, glysoja_000383, glysoja_007643
